EMBL GEMs Nocardia seriolae EM150506: Membrane Lipid Metabolism
Organism: Nocardia seriolae EM150506
51 reactions and 44 genes.
The model file names no subsystems; reactions are grouped by the subsystem or pathway that their identifiers have in BiGG, VMH, KEGG or MetaCyc, so a group may be only a fragment of its pathway.

reaction | equation | compartment | EC | gene rule | PMID
Acyl-CoA dehydrogenase (butanoyl-CoA) | Butanoyl-CoA + FAD <=> Crotonoyl-CoA + FADH2 | cytosol | 1.3.99.3 | ABD336_RS09475 or WP_033086344.1 or ABD336_RS04950 or ABD336_RS20345 or ABD336_RS35275 or ABD336_RS35970 or ABD336_RS31475 or WP_071343930.1 | -
3-hydroxyacyl-CoA dehydratase (3-hydroxybutanoyl-CoA) | (S)-3-Hydroxybutanoyl-CoA <=> Crotonoyl-CoA + H2O | cytosol | 4.2.1.55 | ABD336_RS08480 or WP_033085681.1 or ABD336_RS07310 or ABD336_RS35710 or ABD336_RS31345 or ABD336_RS17620 or ABD336_RS07445 or ABD336_RS18130 | -
Acyl-CoA dehydrogenase (hexanoyl-CoA) | FAD + Hexanoyl-CoA (n-C6:0CoA) <=> FADH2 + Trans-Hex-2-enoyl-CoA | cytosol | 1.3.99.3 | ABD336_RS09475 or WP_033086344.1 or ABD336_RS04950 or ABD336_RS20345 or ABD336_RS35275 or ABD336_RS35970 or ABD336_RS31475 or WP_071343930.1 | -
3-hydroxyacyl-CoA dehydratase (3-hydroxyhexanoyl-CoA) | (S)-3-Hydroxyhexanoyl-CoA <=> H2O + Trans-Hex-2-enoyl-CoA | cytosol | 4.2.1.74 | ABD336_RS08480 or WP_033085681.1 or ABD336_RS07310 or ABD336_RS21080 or ABD336_RS35710 or ABD336_RS31345 or ABD336_RS17620 or ABD336_RS07445 or ABD336_RS18130 or WP_071343359.1 | -
Acyl-CoA dehydrogenase (octanoyl-CoA) | FAD + Octanoyl-CoA (n-C8:0CoA) <=> FADH2 + Trans-Oct-2-enoyl-CoA | cytosol | 1.3.99.3 | ABD336_RS09475 or WP_033086344.1 or ABD336_RS04950 or ABD336_RS20345 or ABD336_RS35275 or ABD336_RS35970 or ABD336_RS31475 or WP_071343930.1 | -
3-hydroxyacyl-CoA dehydratase (3-hydroxyoctanoyl-CoA) | (S)-3-Hydroxyoctanoyl-CoA <=> H2O + Trans-Oct-2-enoyl-CoA | cytosol | 4.2.1.74 | ABD336_RS08480 or WP_033085681.1 or ABD336_RS07310 or ABD336_RS21080 or ABD336_RS35710 or ABD336_RS31345 or ABD336_RS17620 or ABD336_RS07445 or ABD336_RS18130 or WP_071343359.1 | -
Acyl-CoA dehydrogenase (dodecanoyl-CoA) | Dodecanoyl-CoA (n-C12:0CoA) + FAD => Trans-Dodec-2-enoyl-CoA + FADH2 | cytosol | 1.3.99.3 | ABD336_RS09475 or WP_033086344.1 or ABD336_RS04950 or ABD336_RS20345 or ABD336_RS35275 or ABD336_RS35970 or ABD336_RS31475 or WP_071343930.1 | -
3-hydroxyacyl-CoA dehydratase (3-hydroxydodecanoyl-CoA) | (S)-3-Hydroxydodecanoyl-CoA <=> Trans-Dodec-2-enoyl-CoA + H2O | cytosol | 4.2.1.74 | ABD336_RS08480 or WP_033085681.1 or ABD336_RS07310 or ABD336_RS35710 or ABD336_RS31345 or ABD336_RS17620 or ABD336_RS07445 or ABD336_RS18130 | -
Acyl-CoA dehydrogenase (tetradecanoyl-CoA) | FAD + Tetradecanoyl-CoA (n-C14:0CoA) <=> FADH2 + Trans-Tetradec-2-enoyl-CoA | cytosol | 1.3.99.3 | ABD336_RS09475 or WP_033086344.1 or ABD336_RS04950 or ABD336_RS20345 or ABD336_RS35275 or ABD336_RS35970 or ABD336_RS31475 or WP_071343930.1 | -
3-cis-2-trans-enoyl-CoA isomerase | Tetradecenoyl-CoA (n-C14:1CoA) <=> Trans-Tetradec-2-enoyl-CoA | cytosol | 5.3.3.8 | ABD336_RS08480 or WP_033085681.1 or ABD336_RS07310 or ABD336_RS35710 or ABD336_RS31345 or ABD336_RS17620 or ABD336_RS07445 | -
3-hydroxyacyl-CoA dehydratase (3-hydroxytetradecanoyl-CoA) | (S)-3-Hydroxytetradecanoyl-CoA <=> H2O + Trans-Tetradec-2-enoyl-CoA | cytosol | 4.2.1.74 | ABD336_RS08480 or WP_033085681.1 or ABD336_RS07310 or ABD336_RS21080 or ABD336_RS35710 or ABD336_RS31345 or ABD336_RS17620 or ABD336_RS07445 or ABD336_RS18130 or WP_071343359.1 | -
Acyl-CoA dehydrogenase (octadecanoyl-CoA) | FAD + Stearoyl-CoA (n-C18:0CoA) <=> FADH2 + Trans-Octadec-2-enoyl-CoA | cytosol | - | ABD336_RS09475 or WP_033086344.1 or ABD336_RS04950 or ABD336_RS20345 or ABD336_RS35275 or ABD336_RS35970 or ABD336_RS31475 or WP_071343930.1 | -
3-cis-2-trans-enoyl-CoA isomerase | Octadecenoyl-CoA (n-C18:1CoA) <=> Trans-Octadec-2-enoyl-CoA | cytosol | 5.3.3.8 | ABD336_RS08480 or WP_033085681.1 or ABD336_RS07310 or ABD336_RS35710 or ABD336_RS31345 or ABD336_RS17620 or ABD336_RS07445 | -
3-hydroxyacyl-CoA dehydratase (3-hydroxyoctadecanoyl-CoA) | (S)-3-Hydroxyoctadecanoyl-CoA <=> H2O + Trans-Octadec-2-enoyl-CoA | cytosol | 4.2.1.134 | ABD336_RS08480 or WP_033085681.1 or ABD336_RS07310 or ABD336_RS35710 or ABD336_RS31345 or ABD336_RS17620 or ABD336_RS07445 | -
3-cis-2-trans-enoyl-CoA isomerase | Hexadecenoyl-CoA (n-C16:1CoA) <=> Trans-Hexadec-2-enoyl-CoA | cytosol | 5.3.3.8 | ABD336_RS08480 or WP_033085681.1 or ABD336_RS07310 or ABD336_RS35710 or ABD336_RS31345 or ABD336_RS17620 or ABD336_RS07445 | -
Acyl-CoA dehydrogenase (hexadecanoyl-CoA) | FAD + Palmitoyl-CoA (n-C16:0CoA) <=> FADH2 + Trans-Hexadec-2-enoyl-CoA | cytosol | 1.3.99.3 | ABD336_RS09475 or WP_033086344.1 or ABD336_RS04950 or ABD336_RS20345 or ABD336_RS35275 or ABD336_RS35970 or ABD336_RS31475 or WP_071343930.1 | -
3-hydroxyacyl-CoA dehydratase (3-hydroxyhexadecanoyl-CoA) | (S)-3-Hydroxyhexadecanoyl-CoA <=> H2O + Trans-Hexadec-2-enoyl-CoA | cytosol | 4.2.1.74 | ABD336_RS08480 or WP_033085681.1 or ABD336_RS07310 or ABD336_RS21080 or ABD336_RS35710 or ABD336_RS31345 or ABD336_RS17620 or ABD336_RS07445 or ABD336_RS18130 or WP_071343359.1 | -
Acetyl-CoA C-acetyltransferase | 2 Acetyl-CoA <=> Acetoacetyl-CoA + CoA | cytosol | 2.3.1.9 | ABD336_RS18400 or ABD336_RS31295 or ABD336_RS06280 or ABD336_RS04615 or ABD336_RS28365 or WP_071343379.1 or WP_071344065.1 or WP_083414797.1 | -
3-hydroxyacyl-CoA dehydrogenase (acetoacetyl-CoA) | Acetoacetyl-CoA + H+ + NADH <=> (S)-3-Hydroxybutanoyl-CoA + NAD+ | cytosol | 1.1.1.35 | ABD336_RS17620 or ABD336_RS19080 | -
3-hydroxyacyl-CoA dehydrogenase (acetoacetyl-CoA) | (S)-3-Hydroxybutanoyl-CoA + NAD+ => Acetoacetyl-CoA + H+ + NADH | cytosol | 1.1.1.35 | ABD336_RS24320 or ABD336_RS17620 | -
3-ketoacyl-CoA thiolase | Acetoacetyl-CoA + CoA => 2 Acetyl-CoA | cytosol | 2.3.1.9 | ABD336_RS04615 or ABD336_RS28365 or WP_071343379.1 | -
Acetyl-CoA C-acyltransferase (butanoyl-CoA) (r) | Acetyl-CoA + Butanoyl-CoA <=> 3-Oxohexanoyl-CoA + CoA | cytosol | 2.3.1.9 | ABD336_RS06280 or ABD336_RS04615 or ABD336_RS28365 or WP_071343379.1 or WP_071344065.1 or WP_083414797.1 | -
3-hydroxyacyl-CoA dehydrogenase (3-oxohexanoyl-CoA) | 3-Oxohexanoyl-CoA + H+ + NADH <=> (S)-3-Hydroxyhexanoyl-CoA + NAD+ | cytosol | 1.1.1.35 | ABD336_RS17620 or ABD336_RS19080 | -
3-hydroxyacyl-CoA dehydrogenase (3-oxohexanoyl-CoA) | (S)-3-Hydroxyhexanoyl-CoA + NAD+ => 3-Oxohexanoyl-CoA + H+ + NADH | cytosol | 1.1.1.35 | ABD336_RS24320 or ABD336_RS17620 | -
Acetyl-CoA C-acyltransferase (hexanoyl-CoA) (r) | Acetyl-CoA + Hexanoyl-CoA (n-C6:0CoA) <=> 3-Oxooctanoyl-CoA + CoA | cytosol | 2.3.1.9 | ABD336_RS06280 or ABD336_RS04615 or ABD336_RS28365 or WP_071343379.1 or WP_083414797.1 | -
3-hydroxyacyl-CoA dehydrogenase (3-oxooctanoyl-CoA) | 3-Oxooctanoyl-CoA + H+ + NADH <=> (S)-3-Hydroxyoctanoyl-CoA + NAD+ | cytosol | 1.1.1.35 | ABD336_RS17620 or ABD336_RS19080 | -
3-hydroxyacyl-CoA dehydrogenase (3-oxooctanoyl-CoA) | (S)-3-Hydroxyoctanoyl-CoA + NAD+ => 3-Oxooctanoyl-CoA + H+ + NADH | cytosol | 1.1.1.35 | ABD336_RS24320 or ABD336_RS17620 | -
Acetyl-CoA C-acyltransferase (octanoyl-CoA) (r) | Acetyl-CoA + Octanoyl-CoA (n-C8:0CoA) <=> 3-Oxodecanoyl-CoA + CoA | cytosol | 2.3.1.9 | ABD336_RS06280 or ABD336_RS04615 or ABD336_RS28365 or WP_071343379.1 or WP_083414797.1 | -
3-hydroxyacyl-CoA dehydrogenase (3-oxodecanoyl-CoA) | 3-Oxodecanoyl-CoA + H+ + NADH <=> (S)-3-Hydroxydecanoyl-CoA + NAD+ | cytosol | 1.1.1.35 | ABD336_RS17620 or ABD336_RS19080 | -
3-hydroxyacyl-CoA dehydratase (3-hydroxydecanoyl-CoA) | (S)-3-Hydroxydecanoyl-CoA <=> Trans-Dec-2-enoyl-CoA + H2O | cytosol | 4.2.1.74 | ABD336_RS08480 or WP_033085681.1 or ABD336_RS07310 or ABD336_RS21080 or ABD336_RS35710 or ABD336_RS31345 or ABD336_RS17620 or ABD336_RS07445 or ABD336_RS18130 or WP_071343359.1 | -
Acyl-CoA dehydrogenase (decanoyl-CoA) | Decanoyl-CoA (n-C10:0CoA) + FAD <=> Trans-Dec-2-enoyl-CoA + FADH2 | cytosol | 1.3.99.3 | ABD336_RS09475 or WP_033086344.1 or ABD336_RS04950 or ABD336_RS20345 or ABD336_RS35275 or ABD336_RS35970 or ABD336_RS31475 or WP_071343930.1 | -
3-hydroxyacyl-CoA dehydrogenase (3-oxodecanoyl-CoA) | (S)-3-Hydroxydecanoyl-CoA + NAD+ => 3-Oxodecanoyl-CoA + H+ + NADH | cytosol | 1.1.1.35 | ABD336_RS24320 or ABD336_RS17620 | -
Acetyl-CoA C-acyltransferase (dodecanoyl-CoA) (r) | Acetyl-CoA + Dodecanoyl-CoA (n-C12:0CoA) <=> 3-Oxotetradecanoyl-CoA + CoA | cytosol | 2.3.1.9 | ABD336_RS06280 or ABD336_RS04615 or ABD336_RS28365 or WP_071343379.1 or WP_083414797.1 | -
3-hydroxyacyl-CoA dehydrogenase (3-oxotetradecanoyl-CoA) | 3-Oxotetradecanoyl-CoA + H+ + NADH <=> (S)-3-Hydroxytetradecanoyl-CoA + NAD+ | cytosol | 1.1.1.35 | ABD336_RS17620 or ABD336_RS19080 | -
3-hydroxyacyl-CoA dehydrogenase (3-oxotetradecanoyl-CoA) | (S)-3-Hydroxytetradecanoyl-CoA + NAD+ => 3-Oxotetradecanoyl-CoA + H+ + NADH | cytosol | 1.1.1.35 | ABD336_RS24320 or ABD336_RS17620 | -
Acetyl-CoA C-acyltransferase (tetradecanoyl-CoA) (r) | Acetyl-CoA + Tetradecanoyl-CoA (n-C14:0CoA) <=> 3-Oxohexadecanoyl-CoA + CoA | cytosol | 2.3.1.9 | ABD336_RS06280 or ABD336_RS04615 or ABD336_RS28365 or WP_071343379.1 or WP_083414797.1 | -
3-hydroxyacyl-CoA dehydrogenase (3-oxohexadecanoyl-CoA) | 3-Oxohexadecanoyl-CoA + H+ + NADH <=> (S)-3-Hydroxyhexadecanoyl-CoA + NAD+ | cytosol | 1.1.1.35 | ABD336_RS17620 or ABD336_RS19080 | -
3-hydroxyacyl-CoA dehydrogenase (3-oxohexadecanoyl-CoA) | (S)-3-Hydroxyhexadecanoyl-CoA + NAD+ => 3-Oxohexadecanoyl-CoA + H+ + NADH | cytosol | 1.1.1.35 | ABD336_RS24320 or ABD336_RS17620 | -
Acetyl-CoA acyltransferase (hexadecanoyl-CoA), (r) | 3-Oxooctadecanoyl-CoA + CoA <=> Acetyl-CoA + Palmitoyl-CoA (n-C16:0CoA) | cytosol | - | ABD336_RS04615 or ABD336_RS28365 or WP_071343379.1 or WP_083414797.1 | -
Acetyl-CoA carboxylase | Acetyl-CoA + ATP + Bicarbonate => ADP + H+ + Malonyl-CoA + Phosphate | cytosol | 6.4.1.2 | (ABD336_RS15545 and WP_071344600.1) or (WP_036548559.1 and WP_071343436.1) | -
Malonyl-CoA-ACP transacylase | Acyl carrier protein + Malonyl-CoA <=> CoA + Malonyl-[acyl-carrier protein] | cytosol | 2.3.1.86 | ABD336_RS00680 or ABD336_RS37740 | -
Beta-ketoacyl-ACP synthase | Acetyl-ACP + H+ + Malonyl-[acyl-carrier protein] => Acyl carrier protein + Acetoacetyl-ACP + CO2 | cytosol | 2.3.1.86 | ABD336_RS09825 or ABD336_RS32650 or ABD336_RS32670 or WP_081985908.1 or (ABD336_RS09825 and WP_081985908.1) | -
Acetyl-CoA ACP transacylase | Acyl carrier protein + Acetyl-CoA <=> Acetyl-ACP + CoA | cytosol | 2.3.1.86 | ABD336_RS09825 or ABD336_RS32650 or ABD336_RS32670 or (acpM and ABD336_RS36215) | -
Beta-ketoacyl-ACP synthase (2) | Acetyl-CoA + H+ + Malonyl-[acyl-carrier protein] => Acetoacetyl-ACP + CO2 + CoA | cytosol | 2.3.1.180 | ABD336_RS36215 or ABD336_RS32650 or ABD336_RS32670 or (ABD336_RS09825 and WP_081985908.1) | -
3-hydroxy-myristoyl-ACP synthesis | Dodecanoyl-ACP (n-C12:0ACP) + 2 H+ + Malonyl-[acyl-carrier protein] + NADPH => (R)-3-Hydroxytetradecanoyl-[acyl-carrier protein] + Acyl carrier protein + CO2 + NADP+ | cytosol | - | (ABD336_RS32650 and WP_081985657.1) or (fabG and ABD336_RS09825 and WP_081985908.1) or (ABD336_RS09825 and WP_071343577.1 and WP_081985908.1) or (ABD336_RS09825 and WP_071344517.1 and WP_081985908.1) | -
Malonyl-ACP decarboxylase | H+ + Malonyl-[acyl-carrier protein] => Acetyl-ACP + CO2 | cytosol | 4.1.1.87 | ABD336_RS32650 or ABD336_RS32670 or WP_081985908.1 | -
Acetyl-CoA C-acyltransferase (decanoyl-CoA) (r) | 3-Oxododecanoyl-CoA + CoA => Acetyl-CoA + Decanoyl-CoA (n-C10:0CoA) | cytosol | 2.3.1.9 | ABD336_RS06280 or ABD336_RS04615 or ABD336_RS28365 or WP_071343379.1 or WP_083414797.1 | -
3-hydroxyacyl-CoA dehydrogenase (3-oxododecanoyl-CoA) | 3-Oxododecanoyl-CoA + H+ + NADH <=> (S)-3-Hydroxydodecanoyl-CoA + NAD+ | cytosol | 1.1.1.35 | ABD336_RS17620 or ABD336_RS19080 | -
3-hydroxyacyl-CoA dehydrogenase (3-oxododecanoyl-CoA) | (S)-3-Hydroxydodecanoyl-CoA + NAD+ => 3-Oxododecanoyl-CoA + H+ + NADH | cytosol | 1.1.1.35 | ABD336_RS24320 or ABD336_RS17620 | -
3-hydroxyacyl-CoA dehydrogenase (3-oxooctadecanoyl-CoA), peroxisomal | 3-Oxooctadecanoyl-CoA + H+ + NADH <=> (S)-3-Hydroxyoctadecanoyl-CoA + NAD+ | cytosol | 1.1.1.35 | ABD336_RS17620 or ABD336_RS19080 | -
3-hydroxyacyl-CoA dehydrogenase (3-oxooctadecanoyl-CoA) | (S)-3-Hydroxyoctadecanoyl-CoA + NAD+ => 3-Oxooctadecanoyl-CoA + H+ + NADH | cytosol | 1.1.1.35 | ABD336_RS17620 | -

Genes: ABD336_RS18400, ABD336_RS31295, ABD336_RS06280, ABD336_RS04615, ABD336_RS28365, WP_071343379.1, WP_071344065.1, WP_083414797.1, ABD336_RS15545, WP_071344600.1, WP_036548559.1, WP_071343436.1, ABD336_RS09475, WP_033086344.1, ABD336_RS04950, ABD336_RS20345, ABD336_RS35275, ABD336_RS35970, ABD336_RS31475, WP_071343930.1, ABD336_RS09825, ABD336_RS32650, ABD336_RS32670, acpM, ABD336_RS36215, ABD336_RS08480, WP_033085681.1, ABD336_RS07310, ABD336_RS35710, ABD336_RS31345, ABD336_RS17620, ABD336_RS07445, ABD336_RS18130, ABD336_RS21080, WP_071343359.1, ABD336_RS19080, ABD336_RS24320, WP_081985908.1, WP_081985657.1, fabG, WP_071343577.1, WP_071344517.1, ABD336_RS00680, ABD336_RS37740